LPS O-antigen biosynthesis in Halomonas organivorans

Class: Bacterial outer membrane biogenesis. Proteins placed by automatic annotation (unreviewed entries).

Member: dTDP-4-dehydrorhamnose reductase (EC 1.1.1.133). Genes: FHR96_003521 (A0A7W5C109)
  dTDP-beta-L-rhamnose + NADP(+) = dTDP-4-dehydro-beta-L-rhamnose + NADPH + H(+) [RHEA:21796]
